One subsystem of 10093 (GEMsforTrophicLevels), a genome-scale metabolic model of Mus pahari: 47 reactions and 54 genes.

reaction | equation | compartment | EC | gene rule | PMID
HMR_4111 | H+ + oxalosuccinate => AKG + CO2 | cytosol | 1.1.1.42 | Idh2 or Idh1 | 16489927, 9866202
HMR_4112 | H+ + oxalosuccinate => AKG + CO2 | mitochondria | 1.1.1.42 | Idh2 or Idh1 | 16489927, 9866202
HMR_4209 | AKG + H+ + thiamin-PP => 3-carboxy-1-hydroxypropyl-ThPP + CO2 | mitochondria | 1.2.4.2 | Ogdh or Dhtkd1 or Ogdhl | 10676873, 3207422
HMR_6413 | 3-carboxy-1-hydroxypropyl-ThPP + lipoamide => S-succinyldihydrolipoamide + thiamin-PP | mitochondria | 1.2.4.2 | Ogdh or Dhtkd1 or Ogdhl | 10676873
HMR_6414 | CoA + S-succinyldihydrolipoamide <=> dihydrolipoamide + succinyl-CoA | mitochondria | 2.3.1.61 | Dlst | 8076640, 9620315
HMR_3787 | acetoacetate + succinyl-CoA => acetoacetyl-CoA + succinate | mitochondria | 2.8.3.5 | Oxct1 or Oxct2 | 8751852
HMR_4147 | CoA + GTP + succinate <=> GDP + Pi + succinyl-CoA | mitochondria | 6.2.1.4 | (Suclg1 and Suclg2) or (Suclg1 and Sucla2) | 2943604, 3422742, 3956747, 9765291
HMR_4152 | ADP + Pi + succinyl-CoA <=> ATP + CoA + succinate | mitochondria | 6.2.1.5 | (Suclg1 and Suclg2) or (Suclg1 and Sucla2) | 2943604, 3956747, 9765291
HMR_4652 | fumarate + ubiquinol <=> succinate + ubiquinone | mitochondria | 1.3.5.1 | Sdhd and Sdha and Sdhc and Sdhb | 2843227
HMR_8743 | FADH2 + fumarate <=> FAD + succinate | mitochondria | 1.3.5.1 | Sdhd and Sdha and Sdhc and Sdhb | -
HMR_5297 | AKG + CoA + NAD+ => CO2 + NADH + succinyl-CoA | mitochondria | 1.2.4.2 | Ogdh and Dld and Dlst | 18004749, 18206986, 3207422
HMR_6411 | AKG + H+ + lipoamide => CO2 + S-succinyldihydrolipoamide | mitochondria | 1.2.4.2 | Ogdh or Dhtkd1 or Ogdhl | 10676873
HMR_4113 | H+ + oxalosuccinate => AKG + CO2 | peroxisome | 1.1.1.42 | Idh2 or Idh1 | 16489927, 9866202
HMR_4149 | ATP + citrate + CoA => acetyl-CoA + ADP + OAA + Pi | cytosol | 2.3.3.8 | Acly | 1371749, 7417478
HMR_4139 | H+ + NADH + OAA <=> malate + NAD+ | cytosol | 1.1.1.37 | Mdh1 or Mdh1b | 6625603, 7305925
HMR_4408 | fumarate + H2O <=> malate | cytosol | 4.2.1.2 | Fh | 7287666
HMR_4410 | fumarate + H2O <=> malate | mitochondria | 4.2.1.2 | Fh | 7287666
HMR_4141 | H+ + NADH + OAA <=> malate + NAD+ | mitochondria | 1.1.1.37 | Mdh2 | 6625603, 7305925
HMR_4454 | citrate <=> isocitrate | cytosol | 4.2.1.3 | Ireb2 or Aco1 | 15263083, 16511074
HMR_0710 | isocitrate + NADP+ => AKG + CO2 + NADPH | cytosol | 1.1.1.42 | Idh2 or Idh1 | 10521434, 15173171
HMR_4585 | H+ + NADPH + oxalosuccinate <=> isocitrate + NADP+ | cytosol | 1.1.1.42 | Idh2 or Idh1 | 10521434, 16489927, 9866202
HMR_4458 | cis-aconitate + H2O <=> citrate | mitochondria | 4.2.1.3 | Aco2 or Aco1 | 15263083, 16511074
HMR_4145 | citrate + CoA + H+ <=> acetyl-CoA + H2O + OAA | mitochondria | 2.3.3.1, 2.3.3.3 | Cs or LOC110326858 | 12549038
HMR_4456 | citrate <=> isocitrate | mitochondria | 4.2.1.3 | Aco2 or Aco1 | 15263083, 16511074
HMR_3957 | isocitrate + NAD+ => AKG + CO2 + NADH | mitochondria | 1.1.1.41 | Idh3a or Idh3b or Idh3g | -
HMR_3958 | isocitrate + NADP+ => AKG + CO2 + NADPH | mitochondria | 1.1.1.42 | Idh2 or Idh1 | -
HMR_4586 | H+ + NADPH + oxalosuccinate <=> isocitrate + NADP+ | mitochondria | 1.1.1.42 | Idh2 or Idh1 | 10521434, 16489927, 9866202
HMR_4588 | H+ + NADH + oxalosuccinate <=> isocitrate + NAD+ | mitochondria | 1.1.1.42 | Idh2 or Idh1 | 10521434, 16489927, 18484410, 9866202
HMR_4589 | cis-aconitate + H2O <=> isocitrate | mitochondria | 4.2.1.3 | Aco2 or Aco1 | 15263083, 16511074
HMR_5294 | citrate => acetate + OAA | mitochondria | 4.1.-.- | Clybl | 11741334
HMR_4465 | H+ + hydroxypyruvate + NADPH => glycerate + NADP+ | cytosol | 1.1.1.79, 1.1.1.81 | Grhpr | 2689175, 4835376, 8120891, 9463747
HMR_8781 | ATP + glycerate => 2-phospho-D-glycerate + ADP + H+ | cytosol | - | - | -
HMR_4587 | H+ + NADPH + oxalosuccinate <=> isocitrate + NADP+ | peroxisome | 1.1.1.42 | Idh2 or Idh1 | 10521434, 16489927, 9866202
HMR_7706 | glycolate + O2 => glyoxalate + H2O2 | peroxisome | 1.1.3.15 | Hao1 or Hao2 | -
HMR_7704 | glyoxalate + H2O + O2 => H+ + H2O2 + oxalate | peroxisome | 1.1.3.15 | Hao1 or Hao2 | -
HMR_8772 | ATP + D-xylulose => ADP + D-xylulose-1-phosphate + H+ | cytosol | 2.7.1.3 | Khk | -
HMR_8773 | D-xylulose-1-phosphate <=> DHAP + glycolaldehyde | cytosol | 4.1.2.13 | Aldoa or Aldoc or Aldob or LOC110324647 or LOC110313602 | -
HMR_8775 | glycolaldehyde + H2O + NAD+ => glycolate + 2 H+ + NADH | cytosol | 1.2.1.4, 1.2.1.5 | Aldh1a3 or LOC110327470 or Aldh3b2 or Aldh3a1 or LOC110331656 or Aldh7a1 or Aldh9a1 | -
HMR_8774 | H+ + hydroxypyruvate => CO2 + glycolaldehyde | cytosol | - | - | -
HMR_8777 | H+ + hydroxypyruvate => CO2 + glycolaldehyde | mitochondria | - | - | -
HMR_8778 | glycolaldehyde + H2O + NAD+ => glycolate + 2 H+ + NADH | mitochondria | 1.2.1.3 | LOC110331656 or Aldh7a1 or Aldh2 or Aldh9a1 or Aldh1b1 | -
HMR_8779 | glyoxalate + H+ + NADPH => glycolate + NADP+ | mitochondria | - | Grhpr | -
HMR_8780 | glyoxalate + H2O + NAD+ => 2 H+ + NADH + oxalate | cytosol | 1.1.1.27 | LOC110326699 or Uevld or Ldhb or Ldhd or LOC110338173 | -
HMR_8782 | H+ + hydroxypyruvate + NADH => glycerate + NAD+ | cytosol | 1.1.1.79, 1.1.1.81 | Grhpr | -
Hydroxypyruvate Reductase (NADH) | 3 H+ + 2 hydroxypyruvate + NADH => NAD+ + 2 (S)-Glycerate | cytosol | 1.1.1.27 | (MGP_PahariEiJ_G0012996 and Ldhb) or MGP_PahariEiJ_G0012996 or LOC110326699 or Ldhb or Ldhd or LOC110338173 | 14635115, 5635456
Malate Dehydrogenase, Peroxisomal | NAD+ + malate <=> H+ + NADH + OAA | peroxisome | - | - | 17173541
Citrate Lyase | citrate => acetate + OAA | cytosol | 4.1.3.6 | Clybl | 11741334

Subsystem: Tricarboxylic acid cycle and glyoxylate/dicarboxylate metabolism